# Fatty acid biosynthesis - Desulfobacter hydrogenophilus
KEGG pathway dhg00061
Organism: Desulfobacter hydrogenophilus (Prokaryotes > Bacteria > Thermodesulfobacteriota > Desulfobacter)
The steps and any description are KEGG's general ones. This genome's genes are matched to them by orthology.
Only part of this genome's gene assignments is listed here.
Class: Metabolism > Lipid metabolism

Reactions:
- Acetyl-[acyl-carrier protein] + Malonyl-[acyl-carrier protein] => Acetoacetyl-[acp]. Acetyl-[acyl-carrier protein] + Malonyl-[acyl-carrier protein] <=> Acetoacetyl-[acp] + CO2 + Acyl-carrier protein (R04355, EC 2.3.1.179, 2.3.1.41). Catalysed by 3-oxoacyl-[acyl-carrier-protein] synthase I: EYB58_10560; 3-oxoacyl-[acyl-carrier-protein] synthase II: EYB58_10650, EYB58_10660, EYB58_10665, EYB58_10730.
- Acetoacetyl-[acp] <=> (3R)-3-Hydroxybutanoyl-[acyl-carrier protein]. (3R)-3-Hydroxybutanoyl-[acyl-carrier protein] + NADP+ <=> Acetoacetyl-[acp] + NADPH + H+ (R04533, EC 1.1.1.100). Catalysed by 3-oxoacyl-[acyl-carrier protein] reductase: EYB58_05110, fabG (EYB58_10795).
- (3R)-3-Hydroxybutanoyl-[acyl-carrier protein] <=> But-2-enoyl-[acyl-carrier protein]. (3R)-3-Hydroxybutanoyl-[acyl-carrier protein] <=> But-2-enoyl-[acyl-carrier protein] + H2O (R04428, EC 4.2.1.59). Catalysed by 3-hydroxyacyl-[acyl-carrier-protein] dehydratase: EYB58_10525.
- Butyryl-[acp] + Malonyl-[acyl-carrier protein] => 3-Oxohexanoyl-[acp]. Butyryl-[acp] + Malonyl-[acyl-carrier protein] <=> 3-Oxohexanoyl-[acp] + CO2 + Acyl-carrier protein (R04952, EC 2.3.1.179, 2.3.1.41). Catalysed by 3-oxoacyl-[acyl-carrier-protein] synthase I: EYB58_10560; 3-oxoacyl-[acyl-carrier-protein] synthase II: EYB58_10650, EYB58_10660, EYB58_10665, EYB58_10730.
- 3-Oxohexanoyl-[acp] <=> (3R)-3-Hydroxyhexanoyl-[acyl-carrier protein]. (3R)-3-Hydroxyhexanoyl-[acyl-carrier protein] + NADP+ <=> 3-Oxohexanoyl-[acp] + NADPH + H+ (R04953, EC 1.1.1.100). Catalysed by 3-oxoacyl-[acyl-carrier protein] reductase: EYB58_05110, fabG.
- (3R)-3-Hydroxyhexanoyl-[acyl-carrier protein] <=> trans-Hex-2-enoyl-[acp]. (3R)-3-Hydroxyhexanoyl-[acyl-carrier protein] <=> trans-Hex-2-enoyl-[acp] + H2O (R04954, EC 4.2.1.59). Catalysed by 3-hydroxyacyl-[acyl-carrier-protein] dehydratase: EYB58_10525.
- Hexanoyl-[acp] + Malonyl-[acyl-carrier protein] => 3-Oxooctanoyl-[acp]. Hexanoyl-[acp] + Malonyl-[acyl-carrier protein] <=> 3-Oxooctanoyl-[acp] + CO2 + Acyl-carrier protein (R04957, EC 2.3.1.179, 2.3.1.41). Catalysed by 3-oxoacyl-[acyl-carrier-protein] synthase I: EYB58_10560; 3-oxoacyl-[acyl-carrier-protein] synthase II: EYB58_10650, EYB58_10660, EYB58_10665, EYB58_10730.
- 3-Oxooctanoyl-[acp] <=> (3R)-3-Hydroxyoctanoyl-[acyl-carrier protein]. (3R)-3-Hydroxyoctanoyl-[acyl-carrier protein] + NADP+ <=> 3-Oxooctanoyl-[acp] + NADPH + H+ (R04536, EC 1.1.1.100). Catalysed by 3-oxoacyl-[acyl-carrier protein] reductase: EYB58_05110, fabG.
- (3R)-3-Hydroxyoctanoyl-[acyl-carrier protein] <=> trans-Oct-2-enoyl-[acp]. (3R)-3-Hydroxyoctanoyl-[acyl-carrier protein] <=> trans-Oct-2-enoyl-[acp] + H2O (R04537, EC 4.2.1.59). Catalysed by 3-hydroxyacyl-[acyl-carrier-protein] dehydratase: EYB58_10525.
- Octanoyl-[acp] + Malonyl-[acyl-carrier protein] => 3-Oxodecanoyl-[acp]. Octanoyl-[acp] + Malonyl-[acyl-carrier protein] <=> 3-Oxodecanoyl-[acp] + CO2 + Acyl-carrier protein (R04960, EC 2.3.1.179, 2.3.1.41). Catalysed by 3-oxoacyl-[acyl-carrier-protein] synthase I: EYB58_10560; 3-oxoacyl-[acyl-carrier-protein] synthase II: EYB58_10650, EYB58_10660, EYB58_10665, EYB58_10730.
- 3-Oxodecanoyl-[acp] <=> (3R)-3-Hydroxydecanoyl-[acyl-carrier protein]. (3R)-3-Hydroxydecanoyl-[acyl-carrier protein] + NADP+ <=> 3-Oxodecanoyl-[acp] + NADPH (R04534, EC 1.1.1.100). Catalysed by 3-oxoacyl-[acyl-carrier protein] reductase: EYB58_05110, fabG.
- (3R)-3-Hydroxydecanoyl-[acyl-carrier protein] <=> trans-Dec-2-enoyl-[acp]. (3R)-3-Hydroxydecanoyl-[acyl-carrier protein] <=> trans-Dec-2-enoyl-[acp] + H2O (R04535, EC 4.2.1.59). Catalysed by 3-hydroxyacyl-[acyl-carrier-protein] dehydratase: EYB58_10525.
- Decanoyl-[acp] + Malonyl-[acyl-carrier protein] => 3-Oxododecanoyl-[acp]. Decanoyl-[acp] + Malonyl-[acyl-carrier protein] <=> 3-Oxododecanoyl-[acp] + CO2 + Acyl-carrier protein (R04963, EC 2.3.1.179, 2.3.1.41). Catalysed by 3-oxoacyl-[acyl-carrier-protein] synthase I: EYB58_10560; 3-oxoacyl-[acyl-carrier-protein] synthase II: EYB58_10650, EYB58_10660, EYB58_10665, EYB58_10730.
- 3-Oxododecanoyl-[acp] <=> (3R)-3-Hydroxydodecanoyl-[acyl-carrier protein]. (3R)-3-Hydroxydodecanoyl-[acyl-carrier protein] + NADP+ <=> 3-Oxododecanoyl-[acp] + NADPH + H+ (R04964, EC 1.1.1.100). Catalysed by 3-oxoacyl-[acyl-carrier protein] reductase: EYB58_05110, fabG.
- (3R)-3-Hydroxydodecanoyl-[acyl-carrier protein] <=> trans-Dodec-2-enoyl-[acp]. (3R)-3-Hydroxydodecanoyl-[acyl-carrier protein] <=> trans-Dodec-2-enoyl-[acp] + H2O (R04965, EC 4.2.1.59). Catalysed by 3-hydroxyacyl-[acyl-carrier-protein] dehydratase: EYB58_10525.
- Dodecanoyl-[acyl-carrier protein] + Malonyl-[acyl-carrier protein] => 3-Oxotetradecanoyl-[acp]. Dodecanoyl-[acyl-carrier protein] + Malonyl-[acyl-carrier protein] <=> 3-Oxotetradecanoyl-[acp] + CO2 + Acyl-carrier protein (R04726, EC 2.3.1.179, 2.3.1.41). Catalysed by 3-oxoacyl-[acyl-carrier-protein] synthase I: EYB58_10560; 3-oxoacyl-[acyl-carrier-protein] synthase II: EYB58_10650, EYB58_10660, EYB58_10665, EYB58_10730.
- 3-Oxotetradecanoyl-[acp] <=> (3R)-3-Hydroxytetradecanoyl-[acyl-carrier protein]. (3R)-3-Hydroxytetradecanoyl-[acyl-carrier protein] + NADP+ <=> 3-Oxotetradecanoyl-[acp] + NADPH + H+ (R04566, EC 1.1.1.100). Catalysed by 3-oxoacyl-[acyl-carrier protein] reductase: EYB58_05110, fabG.
- (3R)-3-Hydroxytetradecanoyl-[acyl-carrier protein] <=> trans-Tetradec-2-enoyl-[acp]. (3R)-3-Hydroxytetradecanoyl-[acyl-carrier protein] <=> trans-Tetradec-2-enoyl-[acp] + H2O (R04568, EC 4.2.1.59). Catalysed by 3-hydroxyacyl-[acyl-carrier-protein] dehydratase: EYB58_10525.
- Tetradecanoyl-[acp] + Malonyl-[acyl-carrier protein] => 3-Oxohexadecanoyl-[acp]. Tetradecanoyl-[acp] + Malonyl-[acyl-carrier protein] <=> 3-Oxohexadecanoyl-[acp] + CO2 + Acyl-carrier protein (R04968, EC 2.3.1.179, 2.3.1.41). Catalysed by 3-oxoacyl-[acyl-carrier-protein] synthase I: EYB58_10560; 3-oxoacyl-[acyl-carrier-protein] synthase II: EYB58_10650, EYB58_10660, EYB58_10665, EYB58_10730.
- 3-Oxohexadecanoyl-[acp] <=> (3R)-3-Hydroxypalmitoyl-[acyl-carrier protein]. (3R)-3-Hydroxypalmitoyl-[acyl-carrier protein] + NADP+ <=> 3-Oxohexadecanoyl-[acp] + NADPH + H+ (R04543, EC 1.1.1.100). Catalysed by 3-oxoacyl-[acyl-carrier protein] reductase: EYB58_05110, fabG.
- (3R)-3-Hydroxypalmitoyl-[acyl-carrier protein] <=> trans-Hexadec-2-enoyl-[acp]. (3R)-3-Hydroxypalmitoyl-[acyl-carrier protein] <=> trans-Hexadec-2-enoyl-[acp] + H2O (R04544, EC 4.2.1.59). Catalysed by 3-hydroxyacyl-[acyl-carrier-protein] dehydratase: EYB58_10525.
- Acetyl-CoA + Malonyl-[acyl-carrier protein] => Acetoacetyl-[acp]. Acetyl-CoA + Malonyl-[acyl-carrier protein] <=> Acetoacetyl-[acp] + CoA + CO2 (R10707, EC 2.3.1.180). Catalysed by 3-oxoacyl-[acyl-carrier-protein] synthase III: EYB58_10635, EYB58_16395.
- Hexadecanoic acid => Palmitoyl-CoA. ATP + Hexadecanoic acid + CoA <=> AMP + Palmitoyl-CoA + Diphosphate (R01280, EC 6.2.1.3). Catalysed by long-chain-fatty-acid---CoA ligase: EYB58_15195, EYB58_21885.
- Acyl-[acyl-carrier protein] + Malonyl-[acyl-carrier protein] => 3-Oxoacyl-[acyl-carrier protein]. Acyl-[acyl-carrier protein] + Malonyl-[acyl-carrier protein] <=> 3-Oxoacyl-[acyl-carrier protein] + CO2 + Acyl-carrier protein (R02768, EC 2.3.1.179, 2.3.1.41). Catalysed by 3-oxoacyl-[acyl-carrier-protein] synthase I: EYB58_10560; 3-oxoacyl-[acyl-carrier-protein] synthase II: EYB58_10650, EYB58_10660, EYB58_10665, EYB58_10730.
- 3-Oxoacyl-[acyl-carrier protein] <=> (3R)-3-Hydroxyacyl-[acyl-carrier protein]. (3R)-3-Hydroxyacyl-[acyl-carrier protein] + NADP+ <=> 3-Oxoacyl-[acyl-carrier protein] + NADPH + H+ (R02767, EC 1.1.1.100). Catalysed by 3-oxoacyl-[acyl-carrier protein] reductase: EYB58_05110, fabG.
- (3R)-3-Hydroxyacyl-[acyl-carrier protein] <=> trans-2,3-Dehydroacyl-[acyl-carrier protein]. (3R)-3-Hydroxyacyl-[acyl-carrier protein] <=> trans-2,3-Dehydroacyl-[acyl-carrier protein] + H2O (R10208, EC 4.2.1.59). Catalysed by 3-hydroxyacyl-[acyl-carrier-protein] dehydratase: EYB58_10525.
- Hexadecanoyl-[acp] + Malonyl-[acyl-carrier protein] => 3-Oxostearoyl-[acp]. Hexadecanoyl-[acp] + Malonyl-[acyl-carrier protein] <=> 3-Oxostearoyl-[acp] + Acyl-carrier protein + CO2 (R07762, EC 2.3.1.179, 2.3.1.41). Catalysed by 3-oxoacyl-[acyl-carrier-protein] synthase I: EYB58_10560; 3-oxoacyl-[acyl-carrier-protein] synthase II: EYB58_10650, EYB58_10660, EYB58_10665, EYB58_10730.
- 3-Oxostearoyl-[acp] <=> (3R)-3-Hydroxyoctadecanoyl-[acyl-carrier protein]. 3-Oxostearoyl-[acp] + NADPH + H+ <=> (3R)-3-Hydroxyoctadecanoyl-[acyl-carrier protein] + NADP+ (R07763, EC 1.1.1.100). Catalysed by 3-oxoacyl-[acyl-carrier protein] reductase: EYB58_05110, fabG.
- (3R)-3-Hydroxyoctadecanoyl-[acyl-carrier protein] <=> (2E)-Octadecenoyl-[acp]. (3R)-3-Hydroxyoctadecanoyl-[acyl-carrier protein] <=> (2E)-Octadecenoyl-[acp] + H2O (R07764, EC 2.3.1.-, 4.2.1.-). Catalysed by 3-hydroxyacyl-[acyl-carrier-protein] dehydratase: EYB58_10525.
- Long-chain fatty acid => Long-chain acyl-CoA. ATP + Long-chain fatty acid + CoA <=> AMP + Diphosphate + Long-chain acyl-CoA (R00390, EC 6.2.1.3). Catalysed by long-chain-fatty-acid---CoA ligase: EYB58_15195, EYB58_21885.

Modules complete in this genome:
- beta-Oxidation, acyl-CoA synthesis (M00086)
